# Propanoate metabolism - Thalassolituus hydrocarboniclasticus
KEGG pathway twan00640
Organism: Thalassolituus hydrocarboniclasticus (Prokaryotes > Bacteria > other Gammaproteobacteria > Thalassolituus)
The steps and any description are KEGG's general ones. This genome's genes are matched to them by orthology.
Only part of this genome's gene assignments is listed here.
Class: Metabolism > Carbohydrate metabolism

## Methylcitrate cycle (module M00982, complete in this genome)
Step 1: Oxaloacetate + Propanoyl-CoA <=> 2-Methylcitrate. 2-Methylcitrate + CoA <=> Propanoyl-CoA + Oxaloacetate + H2O (R00931, EC 2.3.3.5). Catalysed by 2-methylcitrate synthase: prpC (HUF19_08470).
Step 2: 2-Methylcitrate => 2-Methyl-trans-aconitate. 2-Methylcitrate <=> 2-Methyl-trans-aconitate + H2O (R11263, EC 4.2.1.117). Catalysed by 2-methylcitrate dehydratase (2-methyl-trans-aconitate forming): acnD (HUF19_08475).
Step 3: 2-Methyl-trans-aconitate <=> (Z)-But-2-ene-1,2,3-tricarboxylate (R11264, EC 5.3.3.-). Catalysed by 2-methylaconitate isomerase: prpF (HUF19_08480).
Step 4: (Z)-But-2-ene-1,2,3-tricarboxylate <=> (2S,3R)-3-Hydroxybutane-1,2,3-tricarboxylate. (2S,3R)-3-Hydroxybutane-1,2,3-tricarboxylate <=> (Z)-But-2-ene-1,2,3-tricarboxylate + H2O (R04425, EC 4.2.1.99). Catalysed by aconitate hydratase 2 / 2-methylisocitrate dehydratase: HUF19_09520, HUF19_09560; aconitate hydratase A / 2-methylisocitrate dehydratase: acnA (HUF19_09540).
Step 5: (2S,3R)-3-Hydroxybutane-1,2,3-tricarboxylate <=> Succinate. (2S,3R)-3-Hydroxybutane-1,2,3-tricarboxylate <=> Pyruvate + Succinate (R00409, EC 4.1.3.30). Catalysed by isocitrate/methylisocitrate lyase: HUF19_12315; methylisocitrate lyase: prpB (HUF19_08465).
Step 6: Succinate => Fumarate. Quinone + Succinate <=> Hydroquinone + Fumarate (R02164, EC 1.3.5.1). Catalysed by succinate dehydrogenase cytochrome b subunit: sdhC (HUF19_07875); succinate dehydrogenase membrane anchor subunit: sdhD (HUF19_07880).
Step 7: Fumarate => (S)-Malate. Reaction R01082.
Step 8: (S)-Malate => Oxaloacetate. (S)-Malate + Quinone <=> Oxaloacetate + Hydroquinone (R00361, EC 1.1.5.4). Catalysed by malate dehydrogenase (quinone): mqo (HUF19_04390), mqo (HUF19_16165).

## Further reactions
- Propenoyl-CoA <=> 3-Hydroxypropionyl-CoA. 3-Hydroxypropionyl-CoA <=> Propenoyl-CoA + H2O (R03045, EC 4.2.1.17). Catalysed by 3-hydroxyacyl-CoA dehydrogenase / enoyl-CoA hydratase / 3-hydroxybutyryl-CoA epimerase / enoyl-CoA isomerase: fadB (HUF19_06555).
- Propanoyl-CoA <=> Propionyladenylate. Propionyladenylate + CoA <=> AMP + Propanoyl-CoA (R00926, EC 6.2.1.1, 6.2.1.17). Catalysed by acetyl-CoA synthetase: acs (HUF19_06200), HUF19_13430; propionyl-CoA synthetase: HUF19_07920.
- Propionyladenylate <=> Propanoate. ATP + Propanoate <=> Diphosphate + Propionyladenylate (R01354, EC 6.2.1.1, 6.2.1.17). Catalysed by acetyl-CoA synthetase: acs, HUF19_13430; propionyl-CoA synthetase: HUF19_07920.
- Propanoyl phosphate <=> Propanoyl-CoA. Propanoyl-CoA + Orthophosphate <=> Propanoyl phosphate + CoA (R00921, EC 2.3.1.8). Catalysed by phosphate acetyltransferase: pta (HUF19_06050).
- Thiamin diphosphate + 2-Oxobutanoate => 2-(alpha-Hydroxypropyl)thiamine diphosphate. 2-Oxobutanoate + Thiamin diphosphate <=> 2-(alpha-Hydroxypropyl)thiamine diphosphate + CO2 (R10996, EC 1.2.4.4). Catalysed by 2-oxoisovalerate dehydrogenase E1 component subunit alpha: pdhA (HUF19_10190).
- 2-(alpha-Hydroxypropyl)thiamine diphosphate + Enzyme N6-(lipoyl)lysine <=> Enzyme N6-(S-propyldihydrolipoyl)lysine + Thiamin diphosphate (R10997, EC 1.2.4.4). Catalysed by 2-oxoisovalerate dehydrogenase E1 component subunit alpha: pdhA.
- Enzyme N6-(dihydrolipoyl)lysine => Enzyme N6-(lipoyl)lysine. Enzyme N6-(dihydrolipoyl)lysine + NAD+ <=> Enzyme N6-(lipoyl)lysine + NADH + H+ (R07618, EC 1.8.1.4). Catalysed by dihydrolipoyl dehydrogenase: lpdA (HUF19_07905).
- Propanoate <=> Propanoyl-CoA. Acetyl-CoA + Propanoate <=> Acetate + Propanoyl-CoA (R00928, EC 2.8.3.1). Catalysed by propionate CoA-transferase: HUF19_16685.
- Propanoate <=> Propanoyl phosphate. ATP + Propanoate <=> ADP + Propanoyl phosphate (R01353, EC 2.7.2.1). Catalysed by acetate kinase: HUF19_06055.
- Succinate <=> Succinyl-CoA. ATP + Succinate + CoA <=> ADP + Orthophosphate + Succinyl-CoA (R00405, EC 6.2.1.5). Catalysed by succinyl-CoA synthetase alpha subunit: sucD (HUF19_07915); succinyl-CoA synthetase beta subunit: sucC (HUF19_07910).
- (S)-Lactate <=> Lactoyl-CoA. Lactoyl-CoA + Propanoate <=> (S)-Lactate + Propanoyl-CoA (R01449, EC 2.8.3.1). Catalysed by propionate CoA-transferase: HUF19_16685.

## Modules complete in this genome
- Methylcitrate cycle (M00982)
